EMBL GEMs Desulfotomaculum alcoholivorax DSM 16058: Glycolysis / Gluconeogenesis
Organism: Desulfotomaculum alcoholivorax DSM 16058
16 reactions and 20 genes.
The model file names no subsystems; reactions are grouped by the subsystem or pathway that their identifiers have in BiGG, VMH, KEGG or MetaCyc, so a group may be only a fragment of its pathway.

1. Alcohol dehydrogenase (ethanol, NADP), EC 1.1.1.1, 1.1.1.184, 1.1.1.2
   Ethanol + Nicotinamide adenine dinucleotide phosphate ⇌ Acetaldehyde + H+ + Nicotinamide adenine dinucleotide phosphate - reduced  (cytosol)
   Genes: WP_027364814.1

2. Enolase, EC 4.2.1.11
   D-Glycerate 2-phosphate ⇌ H2O + Phosphoenolpyruvate  (cytosol)
   Genes: WP_027364944.1

3. Pyruvate kinase, EC 2.7.1.40
   ADP + H+ + Phosphoenolpyruvate → ATP + Pyruvate  (cytosol)
   Genes: WP_027363260.1

4. Hexokinase (D-glucose:ATP), EC 2.7.1.2
   ATP + D-Glucose → ADP + D-Glucose 6-phosphate + H+  (cytosol)
   Genes: WP_081410970.1

5. Glucose-6-phosphate isomerase, EC 5.3.1.9
   D-Glucose 6-phosphate ⇌ D-Fructose 6-phosphate  (cytosol)
   Genes: WP_027364955.1

6. Phosphofructokinase, EC 2.7.1.11
   ATP + D-Fructose 6-phosphate → ADP + D-Fructose 1,6-bisphosphate + H+  (cytosol)
   Genes: WP_027363261.1 or WP_027363691.1

7. Fructose-bisphosphate aldolase, EC 4.1.2.13
   D-Fructose 1,6-bisphosphate ⇌ Dihydroxyacetone phosphate + Glyceraldehyde 3-phosphate  (cytosol)
   Genes: WP_027364416.1

8. Triose-phosphate isomerase, EC 5.3.1.1
   Dihydroxyacetone phosphate ⇌ Glyceraldehyde 3-phosphate  (cytosol)
   Genes: WP_027364946.1 or WP_027364947.1

9. Glyceraldehyde-3-phosphate dehydrogenase, EC 1.2.1.59
   Glyceraldehyde 3-phosphate + Nicotinamide adenine dinucleotide + Phosphate ⇌ 3-Phospho-D-glyceroyl phosphate + H+ + Nicotinamide adenine dinucleotide - reduced  (cytosol)
   Genes: WP_027363956.1 or WP_027365992.1

10. Glyceraldehyde-3-phosphate dehydrogenase (NAD(P)+) (phosphorylating), EC 1.2.1.59
   3-Phospho-D-glyceroyl phosphate + H+ + Nicotinamide adenine dinucleotide phosphate - reduced → Glyceraldehyde 3-phosphate + Nicotinamide adenine dinucleotide phosphate + Phosphate  (cytosol)
   Genes: WP_027364948.1

11. Phosphoglycerate kinase, EC 2.7.2.3
   3-Phospho-D-glycerate + ATP ⇌ 3-Phospho-D-glyceroyl phosphate + ADP  (cytosol)
   Genes: WP_027364947.1

12. Fructose-bisphosphatase, EC 3.1.3.11
   D-Fructose 1,6-bisphosphate + H2O → D-Fructose 6-phosphate + Phosphate  (cytosol)
   Genes: WP_027363988.1

13. Phosphoglycerate mutase, EC 5.4.2.12
   D-Glycerate 2-phosphate ⇌ 3-Phospho-D-glycerate  (cytosol)
   Genes: WP_027363373.1 or WP_027363747.1 or WP_027364945.1 or WP_034629296.1

14. Glycogen phosphorylase
   Glycogen + Phosphate → D-Glucose 1-phosphate  (cytosol)
   Genes: WP_027364589.1

15. Glucose-1-phosphate adenylyltransferase, EC 2.7.7.27
   ATP + D-Glucose 1-phosphate + H+ → ADPglucose + Diphosphate  (cytosol)

16. Glycogen synthase (ADPGlc), EC 2.4.1.21
   ADPglucose → ADP + Glycogen + H+  (cytosol)
   Genes: WP_051273306.1

Genes: WP_027364814.1, WP_027364944.1, WP_027364416.1, WP_027363988.1, WP_027363956.1, WP_027365992.1, WP_027364948.1, WP_027364589.1, WP_051273306.1, WP_081410970.1, WP_027363261.1, WP_027363691.1, WP_027364955.1, WP_027364947.1, WP_027363373.1, WP_027363747.1, WP_027364945.1, WP_034629296.1, WP_027363260.1, WP_027364946.1